Siroheme biosynthesis in Glycomyces buryatensis

Class: Porphyrin-containing compound metabolism. Proteins placed by automatic annotation (unreviewed entries).

Sub-pathway: sirohydrochlorin from precorrin-2
Step 1 of 1: precorrin-2 dehydrogenase (EC 1.3.1.76). Genes: cobA (FAB82_02310, A0A4S8QIY0)
  precorrin-2 + NAD(+) = sirohydrochlorin + NADH + 2 H(+) [RHEA:15613]
